D-erythroascorbate biosynthesis in Sistotremastrum niveocremeum HHB9708

Class: Cofactor biosynthesis. Proteins placed by automatic annotation (unreviewed entries).

Other members. Genes: SISNIDRAFT_346009 (A0A164WU76)
